GDP-alpha-D-mannose biosynthesis in Citrobacter arsenatis

Class: Nucleotide-sugar biosynthesis. Proteins placed by automatic annotation (unreviewed entries).

Sub-pathway: GDP-alpha-D-mannose from alpha-D-mannose 1-phosphate (GTP route)
Step 1 of 1: mannose-1-phosphate guanylyltransferase (EC 2.7.7.13). Genes: E1B03_16960 (A0A4P6WPI9), cpsB (E1B03_17050, A0A4P6WXG7)
  alpha-D-mannose 1-phosphate + GTP + H(+) = GDP-alpha-D-mannose + diphosphate [RHEA:15229]
